Hypothetical craniofacial development pathway
Sus scrofa pathway, WikiPathways WP3655
This pathway was inferred from Homo sapiens pathway WP3655.gpml (WP3655_r142023) with a 100.0% conversion rate.
Classified as: signaling pathway; cleft lip; signaling pathway pertinent to development

Hypothetical pathway linking cranio-facial development pathway (IRF6, TP63, TFAP2A, and TGFB3) to Rho signaling pathway through ARHGAP29 regulation. Authors of literature suspect that a decrease of ARHGAP29 concentration would result in more active form, Rho-GTP, which would down-regulate cranio-facial development genes. An implication of this active Rho-GTP may be the formation of cleft lip. This pathway is based on figure 4 from Leslie et al.

How the pathway is wired:
- TFAP2A -> IRF6
- IRF6 -| TP63
- IRF6 -> ARHGAP29
- TP63 -> IRF6
- TGFB3 -> IRF6
- TGFB3 -> RHOA
- [WNT signaling] -> RHOA
- RHOA:GTP complex => RHOA:GDP complex (catalysed by ARHGAP29)
- RHOA:GDP complex -> ([Cell migration], [EMT])
- RHOA:GDP complex => RHOA:GTP complex (catalysed by ARHGEF2)

Members (7): RHOA, ARHGAP29, IRF6, ARHGEF2, TFAP2A, TP63, TGFB3

Compounds: GTP, GDP

Linked pathways: Cell migration; WNT signaling; EMT
Notes on components:
- [Cell migration]: Identifier Not Found
- [WNT signaling]: WNT Not Specified
- [EMT]: Identifier Not Found
References:
- Leslie EJ et al. (2012) Expression and mutation analyses implicate ARHGAP29 as the etiologic gene for the cleft lip with or without cleft palate locus identified by genome-wide association on chromosome 1p22. Birth Defects Res A Clin Mol Teratol. PMID 23008150